Galactose metabolism - Klebsiella sp. CTHL.F3a
KEGG pathway klc00052
Organism: Klebsiella sp. CTHL.F3a (Prokaryotes > Bacteria > Enterobacteria > Klebsiella)
The steps and any description are KEGG's general ones. This genome's genes are matched to them by orthology.
Class: Metabolism > Carbohydrate metabolism

Galactose degradation, Leloir pathway, galactose => alpha-D-glucose-1P (module M00632, complete in this genome):
1. D-Galactose <=> alpha-D-Galactose (R10619, EC 5.1.3.3). Catalysed by aldose 1-epimerase: galM (K7H21_19395).
2. alpha-D-Galactose => alpha-D-Galactose 1-phosphate. ATP + alpha-D-Galactose <=> ADP + alpha-D-Galactose 1-phosphate (R01092, EC 2.7.1.6). Catalysed by galactokinase: galK (K7H21_19390).
3. alpha-D-Galactose 1-phosphate + UDP-glucose <=> UDP-alpha-D-galactose + D-Glucose 1-phosphate. UDP-glucose + alpha-D-Galactose 1-phosphate <=> D-Glucose 1-phosphate + UDP-alpha-D-galactose (R00955, EC 2.7.7.12). Catalysed by UDPglucose--hexose-1-phosphate uridylyltransferase: galT (K7H21_19385).
4. UDP-alpha-D-galactose <=> UDP-glucose. UDP-glucose <=> UDP-alpha-D-galactose (R00291, EC 5.1.3.2). Catalysed by UDP-glucose 4-epimerase: galE (K7H21_19380).

Galactonate degradation, De Ley-Doudoroff pathway, galactonate => glycerate-3P (module M00552, complete in this genome):
1. D-Galactonate => 2-Dehydro-3-deoxy-D-galactonate. D-Galactonate <=> 2-Dehydro-3-deoxy-D-galactonate + H2O (R03033, EC 4.2.1.6). Catalysed by galactonate dehydratase: dgoD (K7H21_00055).
2. 2-Dehydro-3-deoxy-D-galactonate => 2-Dehydro-3-deoxy-6-phospho-D-galactonate. ATP + 2-Dehydro-3-deoxy-D-galactonate <=> ADP + 2-Dehydro-3-deoxy-6-phospho-D-galactonate (R03387, EC 2.7.1.58). Catalysed by 2-dehydro-3-deoxygalactonokinase: K7H21_00045, K7H21_24320.
3. 2-Dehydro-3-deoxy-6-phospho-D-galactonate => D-Glyceraldehyde 3-phosphate. 2-Dehydro-3-deoxy-6-phospho-D-galactonate <=> Pyruvate + D-Glyceraldehyde 3-phosphate (R01064, EC 4.1.2.21). Catalysed by 2-dehydro-3-deoxyphosphogalactonate aldolase: K7H21_00050, K7H21_24315.
4. D-Glyceraldehyde 3-phosphate => 3-Phospho-D-glyceroyl phosphate. D-Glyceraldehyde 3-phosphate + Orthophosphate + NAD+ <=> 3-Phospho-D-glyceroyl phosphate + NADH + H+ (R01061, EC 1.2.1.12). Catalysed by glyceraldehyde 3-phosphate dehydrogenase (phosphorylating): gap (K7H21_13280), gap (K7H21_15345), gapA (K7H21_16500).
5. 3-Phospho-D-glyceroyl phosphate => 3-Phospho-D-glycerate. ATP + 3-Phospho-D-glycerate <=> ADP + 3-Phospho-D-glyceroyl phosphate (R01512, EC 2.7.2.3). Catalysed by phosphoglycerate kinase: pgk (K7H21_04075).

Further reactions:
UDP-alpha-D-galactose <=> UDP-alpha-D-galactofuranose (R00505, EC 5.4.99.9). Catalysed by UDP-galactopyranose mutase: glf (K7H21_09420).
D-Tagatose 6-phosphate <=> D-Tagatose 1,6-bisphosphate. D-Tagatose 6-phosphate + ATP <=> D-Tagatose 1,6-bisphosphate + ADP (R03236, EC 2.7.1.11). Catalysed by 6-phosphofructokinase 1: pfkA (K7H21_27340), K7H21_27525; 6-phosphofructokinase 2: pfkB (K7H21_11530).
D-Tagatose 1,6-bisphosphate <=> Glycerone phosphate + D-Glyceraldehyde 3-phosphate (R01069, EC 4.1.2.40). Catalysed by tagatose 1,6-diphosphate aldolase GatY/KbaY: kbaY (K7H21_03090); D-tagatose-1,6-bisphosphate aldolase subunit GatZ/KbaZ: kbaZ (K7H21_03125).
D-Tagatose 6-phosphate <=> D-Tagatose 1,6-bisphosphate. CTP + D-Tagatose 6-phosphate <=> CDP + D-Tagatose 1,6-bisphosphate (R03237, EC 2.7.1.11). Catalysed by 6-phosphofructokinase 1: pfkA, K7H21_27525; 6-phosphofructokinase 2: pfkB.
D-Tagatose 6-phosphate <=> D-Tagatose 1,6-bisphosphate. UTP + D-Tagatose 6-phosphate <=> UDP + D-Tagatose 1,6-bisphosphate (R03238, EC 2.7.1.11). Catalysed by 6-phosphofructokinase 1: pfkA, K7H21_27525; 6-phosphofructokinase 2: pfkB.
D-Tagatose 6-phosphate <=> D-Tagatose 1,6-bisphosphate. ITP + D-Tagatose 6-phosphate <=> IDP + D-Tagatose 1,6-bisphosphate (R03239, EC 2.7.1.11). Catalysed by 6-phosphofructokinase 1: pfkA, K7H21_27525; 6-phosphofructokinase 2: pfkB.
Galactitol => Galactitol 1-phosphate. Galactitol + Protein N(pi)-phospho-L-histidine <=> Galactitol 1-phosphate + Protein histidine (R05570, EC 2.7.1.200). Catalysed by galactitol PTS system EIIC component: K7H21_14745.
D-Galactose <=> D-Tagatose (R13545, EC 5.3.1.4). Catalysed by L-arabinose isomerase: araA (K7H21_23640).
Lactose => alpha-D-Glucose + D-Galactose. Lactose + H2O <=> alpha-D-Glucose + D-Galactose (R01678, EC 3.2.1.23). Catalysed by beta-galactosidase: K7H21_15225; evolved beta-galactosidase subunit alpha: ebgA (K7H21_03365); evolved beta-galactosidase subunit beta: K7H21_03360.
alpha-D-Glucose <=> alpha-D-Glucose 6-phosphate. ATP + alpha-D-Glucose <=> ADP + alpha-D-Glucose 6-phosphate (R01786, EC 2.7.1.2). Catalysed by glucokinase: glk (K7H21_07820).
Galactan => D-Galactose. Galactan + H2O <=> D-Galactose + Galactan (R01105, EC 3.2.1.23). Catalysed by beta-galactosidase: K7H21_15225; beta-galactosidase: K7H21_21570, K7H21_25280.
alpha-D-Galactosyl-(1->3)-1D-myo-inositol <=> D-Galactose + myo-Inositol. alpha-D-Galactosyl-(1->3)-1D-myo-inositol + H2O <=> myo-Inositol + D-Galactose (R01194, EC 3.2.1.22). Catalysed by alpha-galactosidase: K7H21_17740; alpha-galactosidase: K7H21_27465.
Raffinose => Sucrose. Raffinose + H2O <=> D-Galactose + Sucrose (R01103, EC 3.2.1.22). Catalysed by alpha-galactosidase: K7H21_17740; alpha-galactosidase: K7H21_27465.
Sucrose => D-Glucose + D-Fructose. Sucrose + H2O <=> D-Fructose + D-Glucose (R00801, EC 3.2.1.20, 3.2.1.26). Catalysed by alpha-glucosidase: K7H21_12130, K7H21_18955, malZ (K7H21_22005); beta-fructofuranosidase: K7H21_04860, K7H21_20740.
Raffinose => Melibiose. Raffinose + H2O <=> Melibiose + D-Fructose (R02410, EC 3.2.1.26). Catalysed by beta-fructofuranosidase: K7H21_04860, K7H21_20740.
Melibiose => D-Galactose + D-Glucose. Melibiose + H2O <=> D-Galactose + D-Glucose (R01101, EC 3.2.1.22). Catalysed by alpha-galactosidase: K7H21_17740; alpha-galactosidase: K7H21_27465.
Stachyose => D-Galactose + Raffinose. Stachyose + H2O <=> Raffinose + D-Galactose (R03634, EC 3.2.1.22). Catalysed by alpha-galactosidase: K7H21_17740; alpha-galactosidase: K7H21_27465.
Stachyose => D-Gal alpha 1->6D-Gal alpha 1->6D-Glucose. Stachyose + H2O <=> D-Gal alpha 1->6D-Gal alpha 1->6D-Glucose + D-Fructose (R03635, EC 3.2.1.26). Catalysed by beta-fructofuranosidase: K7H21_04860, K7H21_20740.
D-Gal alpha 1->6D-Gal alpha 1->6D-Glucose => Melibiose + D-Galactose. D-Gal alpha 1->6D-Gal alpha 1->6D-Glucose + H2O <=> D-Galactose + Melibiose (R05549, EC 3.2.1.22). Catalysed by alpha-galactosidase: K7H21_17740; alpha-galactosidase: K7H21_27465.
D-Glucose 1-phosphate <=> UDP-glucose. UTP + D-Glucose 1-phosphate <=> Diphosphate + UDP-glucose (R00289, EC 2.7.7.9). Catalysed by UTP--glucose-1-phosphate uridylyltransferase: galF (K7H21_09295), galU (K7H21_11440).
D-Glucose 1-phosphate <=> alpha-D-Glucose 6-phosphate (R00959, EC 5.4.2.2). Catalysed by phosphoglucomutase: pgm (K7H21_19795).
3-beta-D-Galactosyl-sn-glycerol <=> Glycerol + D-Galactose. 3-beta-D-Galactosyl-sn-glycerol + H2O <=> D-Galactose + Glycerol (R01104, EC 3.2.1.22). Catalysed by alpha-galactosidase: K7H21_17740; alpha-galactosidase: K7H21_27465.
Epimelibiose <=> D-Mannose + D-Galactose. Epimelibiose + H2O <=> D-Mannose + D-Galactose (R01329, EC 3.2.1.22). Catalysed by alpha-galactosidase: K7H21_17740; alpha-galactosidase: K7H21_27465.
Melibiitol <=> D-Sorbitol + D-Galactose. Melibiitol + H2O <=> D-Sorbitol + D-Galactose (R02926, EC 3.2.1.22). Catalysed by alpha-galactosidase: K7H21_17740; alpha-galactosidase: K7H21_27465.
N-Acetyl-D-galactosamine => N-Acetyl-D-galactosamine 6-phosphate. N-Acetyl-D-galactosamine + Protein N(pi)-phospho-L-histidine <=> N-Acetyl-D-galactosamine 6-phosphate + Protein histidine (R08366, EC 2.7.1.-). Catalysed by N-acetylgalactosamine PTS system EIIA component: K7H21_03105; N-acetylgalactosamine PTS system EIIB component: agaV (K7H21_03120); N-acetylgalactosamine PTS system EIIC component: K7H21_03115; N-acetylgalactosamine PTS system EIID component: K7H21_03110.
N-Acetyl-D-galactosamine 6-phosphate => D-Galactosamine 6-phosphate. N-Acetyl-D-galactosamine 6-phosphate + H2O <=> D-Galactosamine 6-phosphate + Acetate (R05168, EC 3.5.1.-). Catalysed by N-acetylgalactosamine-6-phosphate deacetylase: nagA (K7H21_03100).
D-Galactosamine 6-phosphate => D-Tagatose 6-phosphate. D-Galactosamine 6-phosphate + H2O <=> D-Tagatose 6-phosphate + Ammonia (R08365, EC 3.5.99.-). Catalysed by D-galactosamine 6-phosphate deaminase/isomerase: K7H21_03095.
D-Galactosamine => D-Galactosamine 6-phosphate. D-Galactosamine + Protein N(pi)-phospho-L-histidine <=> D-Galactosamine 6-phosphate + Protein histidine (R08367, EC 2.7.1.-). Catalysed by N-acetylgalactosamine PTS system EIIA component: K7H21_03105.

Compounds on the reference map, across all species:
UDP-glucose; D-Glucose; UDP-alpha-D-galactose; D-Fructose 6-phosphate; Sucrose; D-Fructose; D-Glucose 1-phosphate; Glycerone phosphate; Glycerol; D-Glyceraldehyde 3-phosphate; D-Galactose; myo-Inositol; D-Mannose; Lactose; alpha-D-Glucose; alpha-D-Galactose 1-phosphate; Raffinose; D-Glyceraldehyde; alpha-D-Glucose 6-phosphate; D-Sorbitol; D-Tagatose; D-Galactonate; alpha-D-Galactose; D-Tagatose 6-phosphate; D-Galactose 6-phosphate; N-Acetyl-D-galactosamine; 2-Dehydro-3-deoxy-D-galactonate; alpha-D-Galactosyl-(1->3)-1D-myo-inositol; 2-Dehydro-3-deoxy-6-phospho-D-galactonate; Stachyose; Galactitol; D-Galactosamine; D-Galactono-1,5-lactone; D-Galactono-1,4-lactone; UDP-alpha-D-galactofuranose; D-Tagatose 1,6-bisphosphate; Lactose 6'-phosphate; Melibiitol; Epimelibiose; 3-beta-D-Galactosyl-sn-glycerol; Melibiose; D-Gal alpha 1->6D-Gal alpha 1->6D-Glucose; Galactan; Galactitol 1-phosphate; N-Acetyl-D-galactosamine 6-phosphate; D-Galactosamine 6-phosphate

Modules complete in this genome:
Galactonate degradation, De Ley-Doudoroff pathway, galactonate => glycerate-3P (M00552)
Galactose degradation, Leloir pathway, galactose => alpha-D-glucose-1P (M00632)
UDP-Gal biosynthesis, Gal => UDP-Gal (M00554)
UDP-Galf biosynthesis, UDP-Glc => UDP-Galf (M01004)

Related pathways:
Glycolysis / Gluconeogenesis; Pentose phosphate pathway; Pentose and glucuronate interconversions; Fructose and mannose metabolism; Amino sugar and nucleotide sugar metabolism
